Organism: Ketobacter alkanivorans. Proteins placed by automatic annotation (unreviewed entries).

Sub-pathway: 7,8-diaminononanoate from 8-amino-7-oxononanoate (SAM route)
Step 1 of 1: adenosylmethionine--8-amino-7-oxononanoate transaminase (EC 2.6.1.62). Genes: bioA (Kalk_13020, A0A2K9LTX8)
  (8S)-8-amino-7-oxononanoate + S-adenosyl-L-methionine = S-adenosyl-4-methylsulfanyl-2-oxobutanoate + (7R,8S)-7,8-diammoniononanoate [RHEA:16861]

Sub-pathway: biotin from 7,8-diaminononanoate
Step 1 of 2: dethiobiotin synthase (EC 6.3.3.3). Genes: bioD (Kalk_06130, A0A2K9LRD9)
  (7R,8S)-7,8-diammoniononanoate + CO2 + ATP = (4R,5S)-dethiobiotin + ADP + phosphate + 3 H(+) [RHEA:15805]
Step 2 of 2: biotin synthase (EC 2.8.1.6). Genes: bioB (Kalk_06150, A0A2K9LIG3)
  (4R,5S)-dethiobiotin + (sulfur carrier)-SH + 2 reduced [2Fe-2S]-[ferredoxin] + 2 S-adenosyl-L-methionine = (sulfur carrier)-H + biotin + 2 5'-deoxyadenosine + 2 L-methionine + 2 oxidized [2Fe-2S]-[ferredoxin] [RHEA:22060]

Not placed at a step:
Member: malonyl-[acyl-carrier protein] O-methyltransferase (EC 2.1.1.197). Genes: bioC (Kalk_06135, A0A2K9LMJ7)
  malonyl-[ACP] + S-adenosyl-L-methionine = malonyl-[ACP] methyl ester + S-adenosyl-L-homocysteine [RHEA:17105]
Member: 8-amino-7-oxononanoate synthase (EC 2.3.1.47). Genes: bioF (Kalk_06145, A0A2K9LI31)
  6-carboxyhexanoyl-[ACP] + L-alanine + H(+) = (8S)-8-amino-7-oxononanoate + holo-[ACP] + CO2 [RHEA:42288]
Member: pimeloyl-[acyl-carrier protein] methyl ester esterase (EC 3.1.1.85). Genes: bioH (Kalk_06140, A0A2K9LKJ3)
  6-carboxyhexanoyl-[ACP] methyl ester + H2O = 6-carboxyhexanoyl-[ACP] + methanol + H(+) [RHEA:42700]

Pathway: biotin biosynthesis (cofactor biosynthesis) in Ketobacter alkanivorans.
